Pathway: Cyanoamino acid metabolism - Romboutsia sp. CE17
KEGG pathway roc00460
Organism: Romboutsia sp. CE17 (Prokaryotes > Bacteria > Clostridia > Romboutsia)
Genes are placed on KEGG's reference pathway by orthology. The organism may not use every step.
Class: Metabolism > Metabolism of other amino acids

## Reactions
- L-Aspartate => L-Asparagine. ATP + L-Aspartate + Ammonia <=> AMP + Diphosphate + L-Asparagine (R00483, EC 6.3.1.1). Catalysed by aspartate--ammonia ligase: HF520_04795.
- L-Asparagine => L-Aspartate. L-Asparagine + H2O <=> L-Aspartate + Ammonia (R00485, EC 3.5.1.1). Catalysed by L-asparaginase: HF520_11190.
- Dhurrin => (S)-4-Hydroxymandelonitrile. Dhurrin + H2O <=> (S)-4-Hydroxymandelonitrile + beta-D-Glucose (R10035, EC 3.2.1.21). Catalysed by beta-glucosidase: HF520_00675, HF520_04315.
- Prunasin => Mandelonitrile. Prunasin + H2O <=> Mandelonitrile + D-Glucose (R02558, EC 3.2.1.21). Catalysed by beta-glucosidase: HF520_00675, HF520_04315.
- Amygdalin => Prunasin. Prunasin + D-Glucose <=> Amygdalin + H2O (R02985, EC 3.2.1.21). Catalysed by beta-glucosidase: HF520_00675, HF520_04315.
- Lotaustralin => (2R)-2-Hydroxy-2-methylbutanenitrile. Lotaustralin + H2O <=> (2R)-2-Hydroxy-2-methylbutanenitrile + beta-D-Glucose (R10039, EC 3.2.1.21). Catalysed by beta-glucosidase: HF520_00675, HF520_04315.
- Linamarin => Acetone cyanohydrin. Linamarin + H2O <=> Acetone cyanohydrin + beta-D-Glucose (R10040, EC 3.2.1.21). Catalysed by beta-glucosidase: HF520_00675, HF520_04315.
